Gluconeogenesis in Jeotgalicoccus saudimassiliensis 13MG44

Genome GCF_000756715.1 (Bacilli); 3 of 6 orthologous groups present.

- PckA, Phosphoenolpyruvate carboxykinase, ATP-dependent (COG1866; EC 4.1.1.49): RZ44_RS05625 (WP_035809382.1, 524 aa)
  oxaloacetate + ATP = phosphoenolpyruvate + ADP + CO2
- FbpC, Fructose-1,6-bisphosphatase (COG3855; EC 3.1.3.11): RZ44_RS06990 (WP_035809839.1, 653 aa)
  beta-D-fructose 1,6-bisphosphate + H2O = beta-D-fructose 6-phosphate + phosphate
- SuhB, Archaeal fructose-1,6-bisphosphatase (COG0483; EC 3.1.3.11): RZ44_RS02045 (WP_035807926.1, 270 aa)
  beta-D-fructose 1,6-bisphosphate + H2O = beta-D-fructose 6-phosphate + phosphate
Not found in this genome: PpsA (COG0574), PckG (COG1274), Fbp (COG0158)
